L-proline degradation into L-glutamate in Halobacillus faecis

Class: Amino-acid degradation. Proteins placed by automatic annotation (unreviewed entries).

Sub-pathway: L-glutamate from L-proline
Step 1 of 2: proline dehydrogenase (EC 1.5.5.2). Genes: HFA01_14850 (A0A511WSK8), putA (HFA01_25640, A0A511WY10)
  L-proline + a quinone = (S)-1-pyrroline-5-carboxylate + a quinol + H(+) [RHEA:23784]
Step 2 of 2: L-glutamate gamma-semialdehyde dehydrogenase (EC 1.2.1.88). Genes: putC (HFA01_14860, A0A511WQ10), rocA (HFA01_19850, A0A511WTW2)
  L-glutamate 5-semialdehyde + NAD(+) + H2O = L-glutamate + NADH + 2 H(+) [RHEA:30235]
